Tetrahydrofolylpolyglutamate biosynthesis in Elsinoe batatas

Class: Cofactor biosynthesis. Proteins placed by automatic annotation (unreviewed entries).

Member: tetrahydrofolate synthase (EC 6.3.2.17). Genes: KVT40_006683 (A0A8K0PDU4)
  (6S)-5,6,7,8-tetrahydrofolyl-(gamma-L-Glu)(n) + L-glutamate + ATP = (6S)-5,6,7,8-tetrahydrofolyl-(gamma-L-Glu)(n+1) + ADP + phosphate + H(+) [RHEA:10580]
Other members. Genes: KVT40_007525 (A0A8K0L274)
